MapMan bin: RNA processing > mRNA silencing > miRNA pathway > miRNA nuclease (SDN1)
Species: Arabidopsis thaliana
Database: MapMan bin assignment (PLAZA 5.0)
Identifier: 16.9.2.6
Parent bin: RNA processing > mRNA silencing > miRNA pathway

Genes assigned to this bin (4):
- AT3G50090 (Exonuclease family protein)
- SDN1 (small RNA degrading nuclease 1)
- SDN2 (small RNA degrading nuclease 2)
- SDN3 (small RNA degrading nuclease 3)
